Lysine degradation - Azospirillum lipoferum
KEGG pathway ali00310
Organism: Azospirillum lipoferum (Prokaryotes > Bacteria > Alphaproteobacteria > Azospirillum)
Projected from a reference pathway through KEGG orthologs, so not all of it need apply to this organism.
Class: Metabolism > Amino acid metabolism

Reactions
- 5-Aminopentanoate <=> 5-Oxopentanoate. 5-Aminopentanoate + 2-Oxoglutarate <=> 5-Oxopentanoate + L-Glutamate (R02274, EC 2.6.1.48). Catalysed by 4-aminobutyrate aminotransferase / (S)-3-amino-2-methylpropionate transaminase / 5-aminovalerate transaminase: gabT (AZOLI_p30376).
- 5-Oxopentanoate <=> Glutarate. 5-Oxopentanoate + NAD+ + H2O <=> Glutarate + NADH + H+ (R02401, EC 1.2.1.20). Catalysed by succinate-semialdehyde dehydrogenase / glutarate-semialdehyde dehydrogenase: gabD2 (AZOLI_p10928), gabD1 (AZOLI_p30377).
- Glutarate => Glutaryl-CoA. Glutarate + Succinyl-CoA <=> Glutaryl-CoA + Succinate (R13035, EC 2.8.3.-). Catalysed by glutaryl-CoA transferase: AZOLI_p30375.
- Glutaryl-CoA => Crotonoyl-CoA. Glutaryl-CoA + Electron-transferring flavoprotein <=> Crotonoyl-CoA + Reduced electron-transferring flavoprotein + CO2 (R02488, EC 1.3.8.6). Catalysed by glutaryl-CoA dehydrogenase: gcdH (AZOLI_p40187).
- Crotonoyl-CoA => (S)-3-Hydroxybutanoyl-CoA. (S)-3-Hydroxybutanoyl-CoA <=> Crotonoyl-CoA + H2O (R03026, EC 4.2.1.17). Catalysed by enoyl-CoA hydratase: paaF1 (AZOLI_3178).
- Acetoacetyl-CoA => Acetyl-CoA. 2 Acetyl-CoA <=> CoA + Acetoacetyl-CoA (R00238, EC 2.3.1.9). Catalysed by acetyl-CoA C-acetyltransferase: phbA3 (AZOLI_2388), atoB (AZOLI_p10029), phbA2 (AZOLI_p10676), phbA4 (AZOLI_p30161).
- L-Lysine <=> D-Lysine (R00460, EC 5.1.1.10). Catalysed by amino-acid racemase: AZOLI_p30211.
- Delta1-Piperideine-2-carboxylate => L-Pipecolate. L-Pipecolate + NADP+ <=> Delta1-Piperideine-2-carboxylate + NADPH + H+ (R02203, EC 1.5.1.1). Catalysed by 1-piperideine-2-carboxylate/1-pyrroline-2-carboxylate reductase [NAD(P)H]: AZOLI_p40331.
- L-Pipecolate => (S)-2,3,4,5-Tetrahydropyridine-2-carboxylate. (S)-2,3,4,5-Tetrahydropyridine-2-carboxylate <=> L-Pipecolate (R08414). Catalysed by L-pipecolate oxidase: AZOLI_p20006.
- L-2-Aminoadipate 6-semialdehyde <=> L-2-Aminoadipate (R13037). Catalysed by L-aminoadipate-semialdehyde dehydrogenase: AZOLI_p30533.
- 2-Oxoadipate => (R)-2-Hydroxyglutarate. 2-Oxoadipate + Oxygen <=> (R)-2-Hydroxyglutarate + CO2 (R13011, EC 1.13.11.93). Catalysed by 2-oxoadipate dioxygenase/decarboxylase: AZOLI_p20008.
- [Dihydrolipoyllysine-residue succinyltransferase] S-glutaryldihydrolipoyllysine => Glutaryl-CoA. Glutaryl-CoA + Enzyme N6-(dihydrolipoyl)lysine <=> CoA + [Dihydrolipoyllysine-residue succinyltransferase] S-glutaryldihydrolipoyllysine (R02571, EC 2.3.1.61). Catalysed by 2-oxoglutarate dehydrogenase E2 component (dihydrolipoamide succinyltransferase): sucB (AZOLI_0203).
- Enzyme N6-(dihydrolipoyl)lysine => Enzyme N6-(lipoyl)lysine. Enzyme N6-(dihydrolipoyl)lysine + NAD+ <=> Enzyme N6-(lipoyl)lysine + NADH + H+ (R07618, EC 1.8.1.4). Catalysed by dihydrolipoyl dehydrogenase: lpdA2 (AZOLI_1333), lpdA1 (AZOLI_2619).
- L-Lysine <=> (3S)-3,6-Diaminohexanoate (R00461, EC 5.4.3.2). Catalysed by lysine 2,3-aminomutase: kamA (AZOLI_0074).
- Acetoacetate + Butanoyl-CoA => Acetoacetyl-CoA. Butanoyl-CoA + Acetoacetate <=> Butanoic acid + Acetoacetyl-CoA (R01365, EC 2.8.3.9). Catalysed by acetate CoA/acetoacetate CoA-transferase alpha subunit: scoA (AZOLI_p40132); acetate CoA/acetoacetate CoA-transferase beta subunit: scoB (AZOLI_p40133).
- D-Lysine <=> 6-Amino-2-oxohexanoate. D-Lysine + 2-Oxo acid <=> 6-Amino-2-oxohexanoate + D-Amino acid (R02851, EC 2.6.1.21). Catalysed by D-alanine transaminase: AZOLI_p20286.
- Delta1-Piperideine-2-carboxylate => L-Pipecolate. L-Pipecolate + NAD+ <=> Delta1-Piperideine-2-carboxylate + NADH + H+ (R02201, EC 1.5.1.1). Catalysed by 1-piperideine-2-carboxylate/1-pyrroline-2-carboxylate reductase [NAD(P)H]: AZOLI_p40331.
- 4-Trimethylammoniobutanal => 4-Trimethylammoniobutanoate. 4-Trimethylammoniobutanal + NAD+ + H2O <=> 4-Trimethylammoniobutanoate + NADH + H+ (R03283, EC 1.2.1.3). Catalysed by aldehyde dehydrogenase (NAD+): AZOLI_p10926.
